Ribosome 50S subunit in Thermobacillus composti KWC4

Genome GCF_000227705.2 (Bacilli); 33 of 33 orthologous groups present.

- RplA, Ribosomal protein L1 (COG0081): THECO_RS01285 (WP_015253275.1, 230 aa)
- RplB, Ribosomal protein L2 (COG0090): THECO_RS01370 (WP_015253291.1, 276 aa)
- RplC, Ribosomal protein L3 (COG0087): THECO_RS01355 (WP_015253288.1, 205 aa)
- RplD, Ribosomal protein L4 (COG0088): THECO_RS01360 (WP_015253289.1, 208 aa)
- RplE, Ribosomal protein L5 (COG0094): THECO_RS01415 (WP_015253300.1, 180 aa)
- RplF, Ribosomal protein L6P/L9E (COG0097): THECO_RS01430 (WP_015253303.1, 180 aa)
- RplI, Ribosomal protein L9 (COG0359): THECO_RS18440 (WP_015256527.1, 147 aa)
- RplJ, Ribosomal protein L10 (COG0244): THECO_RS01290 (WP_015253276.1, 167 aa)
- RplK, Ribosomal protein L11 (COG0080): THECO_RS01280 (WP_015253274.1, 141 aa)
- RplL, Ribosomal protein L7/L12 (COG0222): THECO_RS01295 (WP_015253277.1, 122 aa)
- RplM, Ribosomal protein L13 (COG0102): THECO_RS01510 (WP_015253319.1, 145 aa)
- RplN, Ribosomal protein L14 (COG0093): THECO_RS01405 (WP_015253298.1, 122 aa)
- RplO, Ribosomal protein L15 (COG0200): THECO_RS01450 (WP_015253307.1, 146 aa)
- RplP, Ribosomal protein L16/L10AE (COG0197): THECO_RS01390 (WP_015253295.1, 144 aa)
- RplQ, Ribosomal protein L17 (COG0203): THECO_RS01500 (WP_015253317.1, 121 aa)
- RplR, Ribosomal protein L18 (COG0256): THECO_RS01435 (WP_015253304.1, 122 aa)
- RplS, Ribosomal protein L19 (COG0335): THECO_RS10360 (WP_015254992.1, 112 aa)
- RplT, Ribosomal protein L20 (COG0292): THECO_RS04890 (WP_015253950.1, 119 aa)
- RplU, Ribosomal protein L21 (COG0261): THECO_RS12350 (WP_015255382.1, 103 aa)
- RplV, Ribosomal protein L22 (COG0091): THECO_RS01380 (WP_015253293.1, 111 aa)
- RplW, Ribosomal protein L23 (COG0089): THECO_RS01365 (WP_015253290.1, 97 aa)
- RplX, Ribosomal protein L24 (COG0198): THECO_RS01410 (WP_015253299.1, 117 aa)
- RplY, Ribosomal protein L25 (general stress protein Ctc) (COG1825): THECO_RS18085 (WP_015256461.1, 212 aa)
- RpmA, Ribosomal protein L27 (COG0211): THECO_RS12340 (WP_015255380.1, 102 aa)
- RpmB, Ribosomal protein L28 (COG0227): THECO_RS10595 (WP_015255039.1, 62 aa)
- RpmC, Ribosomal protein L29 (COG0255): THECO_RS01395 (WP_015253296.1, 65 aa)
- RpmD, Ribosomal protein L30/L7E (COG1841): THECO_RS01445 (WP_015253306.1, 61 aa)
- RpmE, Ribosomal protein L31 (COG0254): THECO_RS17180 (WP_015256289.1, 65 aa)
- RpmF, Ribosomal protein L32 (COG0333): THECO_RS10445 (WP_015255009.1, 57 aa)
- RpmG, Ribosomal protein L33 (COG0267): THECO_RS01265 (WP_015253271.1, 49 aa)
- RpmH, Ribosomal protein L34 (COG0230): THECO_RS18285 (WP_015256497.1, 44 aa)
- RpmI, Ribosomal protein L35 (COG0291): THECO_RS04885 (WP_015253949.1, 66 aa)
- RpmJ, Ribosomal protein L36 (COG0257): THECO_RS01480 (WP_015253313.1, 37 aa)
